Pyridoxal phosphate biosynthesis in Escherichia coli K-12 sub MG1655

Genome GCF_000005845.2 (Gammaproteobacteria); 6 of 8 orthologous groups present.

- PdxB, 4-phosphoerythronate dehydrogenase (COG1052; EC 1.1.1.290): b1380 (NP_415898.1, 329 aa), b3553 (NP_418009.2, 324 aa)
  4-phospho-D-erythronate + NAD(+) = (R)-3-hydroxy-2-oxo-4-phosphooxybutanoate + NADH + H(+)
- dxs, Deoxyxylulose-5-phosphate synthase (COG1154; EC 2.2.1.7): b0420 (NP_414954.1, 620 aa)
  D-glyceraldehyde 3-phosphate + pyruvate + H(+) = 1-deoxy-D-xylulose 5-phosphate + CO2
- pdxA, 4-hydroxy-L-threonine phosphate dehydrogenase PdxA (COG1995; EC 1.1.1.262): b0052 (NP_414594.1, 329 aa)
  4-(phosphooxy)-L-threonine + NAD(+) = 3-amino-2-oxopropyl phosphate + CO2 + NADH
- pdxJ, Pyridoxine 5'-phosphate synthase PdxJ (COG0854; EC 2.6.99.2): b2564 (NP_417059.1, 243 aa)
  3-amino-2-oxopropyl phosphate + 1-deoxy-D-xylulose 5-phosphate = pyridoxine 5'-phosphate + phosphate + 2 H2O + H(+)
- pdxK, Pyridoxal/pyridoxine/pyridoxamine kinase (COG2240; EC 2.7.1.35): b1636 (NP_416153.1, 287 aa), b2418 (NP_416913.1, 283 aa)
  pyridoxal + ATP = pyridoxal 5'-phosphate + ADP + H(+)
- pdxH, Pyridoxine/pyridoxamine 5'-phosphate oxidase (COG0259; EC 1.4.3.5): b1638 (NP_416155.1, 218 aa)
  (1) pyridoxamine 5'-phosphate + O2 + H2O = pyridoxal 5'-phosphate + H2O2 + NH4(+). (2) pyridoxine 5'-phosphate + O2 = pyridoxal 5'-phosphate + H2O2
Not found in this genome: SNZ1 (COG0214), SNZ2 (COG0311)
